Organism: Fimbriimonas ginsengisoli Gsoil 348 GSoil 348, genome GCF_000724625.1 (Other_Bacteria); 3 of 5 orthologous groups of one pathway present.

- XapA, Purine nucleoside phosphorylase (COG0005; EC 2.4.2.1): OP10G_RS00635 (WP_025227827.1, 281 aa), OP10G_RS21370 (WP_025228398.1, 249 aa)
- Apt, Adenine/guanine phosphoribosyltransferases (COG0503; EC 2.4.2.7): OP10G_RS22370 (WP_025228202.1, 173 aa)
- HptA, Hypoxanthine-guanine phosphoribosyltransferase (COG0634; EC 2.4.2.8): OP10G_RS22640 (WP_025228150.1, 175 aa)
Not found in this genome: DeoD (COG0813), Hpt1 (COG2236)

Pathway or system: Purine salvage.
